L-proline degradation into L-glutamate in Phaeodactylibacter luteus

Class: Amino-acid degradation. Proteins placed by automatic annotation (unreviewed entries).

Sub-pathway: L-glutamate from L-proline
Step 2 of 2: L-glutamate gamma-semialdehyde dehydrogenase (EC 1.2.1.88). Genes: pruA (FRY97_18515, A0A5C6RJN8)
  L-glutamate 5-semialdehyde + NAD(+) + H2O = L-glutamate + NADH + 2 H(+) [RHEA:30235]
